Neisseria mucosa ATCC 19696
===========================

Carbohydrate-active enzymes of this genome, by CAZy family (locus or protein name [GenBank protein]).
Taxonomy ID: 488
Lineage: cellular organisms; Bacteria; Pseudomonadati; Pseudomonadota; Betaproteobacteria; Neisseriales; Neisseriaceae; Neisseria
Glycoside Hydrolases (GH) in 13 proteins; GlycosylTransferases (GT) in 20 proteins; Carbohydrate Esterases (CE) in 1 proteins; Carbohydrate-Binding Modules (CBM) in 6 proteins

GH3
  NM96_08650 [AVR79392.1]
GH13
  NM96_02705 [AVR78414.1]
GH23
  NM96_03570 [AVR80258.1]
  NM96_01890 [AVR78270.1]
GH23+CBM50+CBM50+CBM50
  NM96_08360 [AVR79342.1]
GH65
  NM96_09010 [AVR79455.1]
GH77+GH13
  NM96_05775 [AVR78910.1]
GH102
  NM96_11540 [AVR79871.1]
GH103
  NM96_00840 (MltB) [AVR78100.1]
GHnc
  NM96_11150 [AVR79805.1]
  NM96_07750 (MltG) [AVR79239.1]
GT2
  NM96_12815 [AVR80071.1]
  NM96_09775 [AVR79576.1]
GT2+GT2
  NM96_06020 [AVR78950.1]
GT2+GT4+GT4
  NM96_00160 [AVR78000.1]
GT4
  NM96_12970 [AVR80098.1]
  NM96_00605 [AVR78065.1]
  NM96_09335 [AVR79509.1]
  NM96_12975 [AVR80099.1]
GT9
  NM96_02030 (WaaF) [AVR78292.1]
  NM96_00515 (RfaQ) [AVR78051.1]
  NM96_11305 (WaaC) [AVR79830.1]
GT19
  NM96_10440 [AVR79680.1]
GT28
  NM96_10515 (MurG) [AVR79695.1]
GT30
  NM96_00260 [AVR78016.1]
GT35
  NM96_04835 (fragment) [AVR78754.1]
GT51
  NM96_13085 [AVR80117.1]
  NM96_08185 (MtgA) [AVR79311.1]
GT104
  NM96_04645 (EarP) [AVR78724.1]
GT119
  NM96_04220 [AVR78657.1]
CE11
  NM96_11325 [AVR79834.1]
CBM48+GH13
  NM96_04840 (GlgX) [AVR78755.1]
CBM50
  NM96_12145 [AVR79966.1]
  NM96_06070 [AVR78960.1]
  NM96_04370 [AVR78679.1]
  NM96_05865 [AVR80280.1]